# Sulfur relay system - Lentzea guizhouensis
KEGG pathway led04122
Organism: Lentzea guizhouensis (Prokaryotes > Bacteria > Actinomycetota > Lentzea)
Derived from the reference map by orthology, which does not show that the pathway is active here.
Class: Genetic Information Processing > Folding, sorting and degradation

Interactions and regulation (reference wiring, genes placed by orthology):
- Key: -> activation, -| inhibition, => induced expression, =| repressed expression, --- binding, -+- dissociation, ..> indirect effect, -/- lost interaction, ... state change.
- BBK82_21260 [iscS] -> BBK82_01635 [TST]/BBK82_16190 [TST]
- BBK82_11595 [moaD]/BBK82_05895 [moaD]/BBK82_06120 [moaD] --- BBK82_09135 [moeZR]
- BBK82_11595 [moaD]/BBK82_05895 [moaD]/BBK82_06120 [moaD] -> BBK82_11615 [MOCS2B]
- BBK82_21260 [iscS] -> BBK82_09135 [moeZR]

Genes:
- BBK82_21260: cysteine desulfurase [K04487; EC 2.8.1.7]
- BBK82_01635: 3-mercaptopyruvate sulfurtransferase [K01011; EC 2.8.1.1, 2.8.1.2]
- BBK82_16190: thiosulfate sulfurtransferase [K01011; EC 2.8.1.1, 2.8.1.2]
- BBK82_21265: tRNA 2-thiouridine(34) synthase MnmA [K00566; EC 2.8.1.13]
- BBK82_11615: molybdenum cofactor biosynthesis protein MoaE [K03635; EC 2.8.1.12]
- BBK82_11590: cyclic pyranopterin phosphate synthase [K03639; EC 4.1.99.22]
- BBK82_11595: molybdopterin synthase sulfur carrier subunit [K03636]
- BBK82_05895: molybdopterin synthase sulfur carrier subunit [K03636]
- BBK82_06120: molybdopterin synthase sulfur carrier subunit [K03636]
- BBK82_09135: adenylyltransferase/sulfurtransferase MoeZ [K21147; EC 2.7.7.80, 2.7.7.-, 2.8.1.11, 2.8.1.-]
- BBK82_11625: molybdenum cofactor biosynthesis protein C [K03637; EC 4.6.1.17]
- BBK82_11975: thiamine biosynthesis protein ThiS [K03154]
- cysM (BBK82_06115): cysteine synthase B [K21148; EC 2.5.1.113]
- BBK82_03315: peptidase [K21140; EC 3.13.1.6]
- BBK82_06125: peptidase [K21140; EC 3.13.1.6]
